# Carbon fixation in photosynthetic organisms - Coprobacter fastidiosus
KEGG pathway cfas00710
Organism: Coprobacter fastidiosus (Prokaryotes > Bacteria > Bacteroidota > Coprobacter)
Genes are placed on KEGG's reference pathway by orthology. The organism may not use every step.
Class: Metabolism > Energy metabolism

## CAM (Crassulacean acid metabolism), light (module M00169, complete in this genome)
1) (S)-Malate <=> Pyruvate + CO2. (S)-Malate + NADP+ <=> Pyruvate + CO2 + NADPH + H+ (R00216, EC 1.1.1.40). Catalysed by malate dehydrogenase (oxaloacetate-decarboxylating)(NADP+): Cfast33896_03380.
2) Pyruvate => Phosphoenolpyruvate. ATP + Pyruvate + Orthophosphate <=> AMP + Phosphoenolpyruvate + Diphosphate (R00206, EC 2.7.9.1). Catalysed by pyruvate, orthophosphate dikinase: ppdK (Cfast33896_01740).

## Reductive pentose phosphate cycle (Calvin cycle) (module M00165, partly present)
1) CO2 + D-Ribulose 1,5-bisphosphate => 3-Phospho-D-glycerate. Reaction R00024. No gene is listed for this step.
2) 3-Phospho-D-glycerate => 3-Phospho-D-glyceroyl phosphate. ATP + 3-Phospho-D-glycerate <=> ADP + 3-Phospho-D-glyceroyl phosphate (R01512, EC 2.7.2.3). Catalysed by phosphoglycerate kinase: Cfast33896_04530.
3) 3-Phospho-D-glyceroyl phosphate => D-Glyceraldehyde 3-phosphate. D-Glyceraldehyde 3-phosphate + Orthophosphate + NAD+ <=> 3-Phospho-D-glyceroyl phosphate + NADH + H+ (R01061, EC 1.2.1.12). Catalysed by glyceraldehyde 3-phosphate dehydrogenase (phosphorylating): gap (Cfast33896_19760).
4) D-Glyceraldehyde 3-phosphate <=> Glycerone phosphate (R01015, EC 5.3.1.1). Catalysed by triosephosphate isomerase (TIM): tpiA (Cfast33896_26240).
5) D-Glyceraldehyde 3-phosphate + Glycerone phosphate => D-Fructose 1,6-bisphosphate. D-Fructose 1,6-bisphosphate <=> Glycerone phosphate + D-Glyceraldehyde 3-phosphate (R01068, EC 4.1.2.13). Catalysed by fructose-bisphosphate aldolase, class II: Cfast33896_20570.
6) D-Fructose 1,6-bisphosphate => D-Fructose 6-phosphate. D-Fructose 1,6-bisphosphate + H2O <=> D-Fructose 6-phosphate + Orthophosphate (R00762, EC 3.1.3.11). Catalysed by fructose-1,6-bisphosphatase III: Cfast33896_12280.
7) D-Fructose 6-phosphate + D-Glyceraldehyde 3-phosphate <=> D-Erythrose 4-phosphate + D-Xylulose 5-phosphate (R01067, EC 2.2.1.1). Catalysed by transketolase: Cfast33896_11850.
8) D-Erythrose 4-phosphate + Glycerone phosphate => Sedoheptulose 1,7-bisphosphate. Sedoheptulose 1,7-bisphosphate <=> Glycerone phosphate + D-Erythrose 4-phosphate (R01829, EC 4.1.2.13). Catalysed by fructose-bisphosphate aldolase, class II: Cfast33896_20570.
9) From the product of step 7: D-Erythrose 4-phosphate + D-Fructose 6-phosphate => Sedoheptulose 7-phosphate + D-Glyceraldehyde 3-phosphate. Reaction R08575. No gene is listed for this step.
10) From the product of step 8: Sedoheptulose 1,7-bisphosphate => Sedoheptulose 7-phosphate. Reaction R01845. No gene is listed for this step.
11) Sedoheptulose 7-phosphate + D-Glyceraldehyde 3-phosphate <=> D-Ribose 5-phosphate + D-Xylulose 5-phosphate (R01641, EC 2.2.1.1). Catalysed by transketolase: Cfast33896_11850.
12) D-Ribose 5-phosphate <=> D-Ribulose 5-phosphate (R01056, EC 5.3.1.6). Catalysed by ribose 5-phosphate isomerase B: rpiB (Cfast33896_23940).
13) From the product of step 11: D-Xylulose 5-phosphate => D-Ribulose 5-phosphate. D-Ribulose 5-phosphate <=> D-Xylulose 5-phosphate (R01529, EC 5.1.3.1). Catalysed by ribulose-phosphate 3-epimerase: rpe (Cfast33896_03140).
14) D-Ribulose 5-phosphate => D-Ribulose 1,5-bisphosphate. Reaction R01523. No gene is listed for this step.

## Further reactions
* Oxaloacetate => (S)-Malate. (S)-Malate + NAD+ <=> Oxaloacetate + NADH + H+ (R00342, EC 1.1.1.37). Catalysed by malate dehydrogenase: Cfast33896_07240, mdh (Cfast33896_15390).
* Oxaloacetate => Phosphoenolpyruvate. ATP + Oxaloacetate <=> ADP + Phosphoenolpyruvate + CO2 (R00341, EC 4.1.1.49). Catalysed by phosphoenolpyruvate carboxykinase (ATP): pckA_2 (Cfast33896_24690), pckA_1 (Cfast33896_18510).

## Modules complete in this genome
* CAM (Crassulacean acid metabolism), light (M00169)
